Organism: Antarcticibacterium flavum. Proteins placed by automatic annotation (unreviewed entries).

Sub-pathway: menaquinol from 1,4-dihydroxy-2-naphthoate
Step 1 of 2: 1,4-dihydroxy-2-naphthoate polyprenyltransferase (EC 2.5.1.74). Genes: menA (FHG64_16380, A0A5B7X8R8)
  an all-trans-polyprenyl diphosphate + 1,4-dihydroxy-2-naphthoate + H(+) = a 2-demethylmenaquinol + CO2 + diphosphate [RHEA:26478]
Step 2 of 2: demethylmenaquinone methyltransferase (EC 2.1.1.163). Genes: ubiE (FHG64_13455, A0A5B7X502)
  a 2-demethylmenaquinol + S-adenosyl-L-methionine = a menaquinol + S-adenosyl-L-homocysteine + H(+) [RHEA:42640]

Not placed at a step:
Member: 2-succinyl-5-enolpyruvyl-6-hydroxy-3-cyclohexene-1-carboxylic-acid synthase (EC 2.2.1.9). Genes: menD (FHG64_04255, A0A5B7X008)
  isochorismate + 2-oxoglutarate + H(+) = 5-enolpyruvoyl-6-hydroxy-2-succinyl-cyclohex-3-ene-1-carboxylate + CO2 [RHEA:25593]
Member: 1,4-dihydroxy-2-naphthoyl-CoA synthase (EC 4.1.3.36). Genes: menB (FHG64_04235, A0A5B7X232)
  2-succinylbenzoyl-CoA + H(+) = 1,4-dihydroxy-2-naphthoyl-CoA + H2O [RHEA:26562]

Pathway: menaquinone biosynthesis (quinol/quinone metabolism) in Antarcticibacterium flavum.
